# Mismatch repair - Metabacillus rhizosphaerae
KEGG pathway mrl03430
Organism: Metabacillus rhizosphaerae (Prokaryotes > Bacteria > Bacilli > Metabacillus)
Derived from the reference map by orthology, which does not show that the pathway is active here.
Class: Genetic Information Processing > Replication and repair

DNA mismatch repair (MMR) is a highly conserved biological pathway that plays a key role in maintaining genomic stability. MMR corrects DNA mismatches generated during DNA replication, thereby preventing mutations from becoming permanent in dividing cells. MMR also suppresses homologous recombination and was recently shown to play a role in DNA damage signaling. Defects in MMR are associated with genome-wide instability, predisposition to certain types of cancer including HNPCC, resistance to certain chemotherapeutic agents, and abnormalities in meiosis and sterility in mammalian systems. The Escherichia coli MMR pathway has been extensively studied and is well characterized. In E. coli, the mismatch-activated MutS-MutL-ATP complex licenses MutH to incise the nearest unmethylated GATC sequence. UvrD and an exonuclease generate a gap. This gap is filled by pol III and DNA ligase. The GATC sites are then methylated by Dam. Several human MMR proteins have been identified based on their homology to E. coli MMR proteins. These include human homologs of MutS and MutL. Although E. coli MutS and MutL proteins are homodimers, human MutS and MutL homologs are heterodimers. The role of hemimethylated dGATC sites as a signal for strand discrimination is not conserved from E. coli to human. Human MMR is presumed to be nick-directed in vivo, and is thought to discriminate daughter and template strands using a strand-specific nick.

Genes:
- mutS (WCV66_19305): (GenBank) DNA mismatch repair protein MutS [K03555]
- WCV66_07515: endonuclease MutS2 [K07456]
- WCV66_10885: endonuclease MutS2 [K07456]
- mutL (WCV66_19300): (GenBank) DNA mismatch repair endonuclease MutL [K03572]
- pcrA (WCV66_01685): (GenBank) DNA helicase PcrA [K03657; EC 5.6.2.4]
- helD (WCV66_14420): (GenBank) RNA polymerase recycling motor HelD [K03657; EC 5.6.2.4]
- helD (WCV66_16885): (GenBank) RNA polymerase recycling motor HelD [K03657; EC 5.6.2.4]
- WCV66_25460: ATP-dependent helicase [K03657; EC 5.6.2.4]
- xseA (WCV66_12535): (GenBank) exodeoxyribonuclease VII large subunit [K03601; EC 3.1.11.6]
- WCV66_12540: exodeoxyribonuclease VII small subunit [K03602; EC 3.1.11.6]
- recJ (WCV66_11350): (GenBank) single-stranded-DNA-specific exonuclease RecJ [K07462; EC 3.1.-.-]
- ssb (WCV66_03595): (GenBank) single-stranded DNA-binding protein [K03111]
- ssb (WCV66_05000): (GenBank) single-stranded DNA-binding protein [K03111]
- dnaE (WCV66_10655): (GenBank) DNA polymerase III subunit alpha [K02337; EC 2.7.7.7]
- WCV66_19630: PolC-type DNA polymerase III [K03763; EC 2.7.7.7]
- dnaN (WCV66_03495): (GenBank) DNA polymerase III subunit beta [K02338; EC 2.7.7.7]
- dnaX (WCV66_03375): (GenBank) DNA polymerase III subunit gamma/tau [K02343; EC 2.7.7.7]
- holA (WCV66_11615): (GenBank) DNA polymerase III subunit delta [K02340; EC 2.7.7.7]
- holB (WCV66_03300): (GenBank) DNA polymerase III subunit delta' [K02341; EC 2.7.7.7]
- WCV66_14870: 3'-5' exonuclease [K02342; EC 2.7.7.7]
- WCV66_20950: exonuclease domain-containing protein [K02342; EC 2.7.7.7]
- ligA (WCV66_01680): (GenBank) NAD-dependent DNA ligase LigA [K01972; EC 6.5.1.2]
